# Protein translocation > endoplasmic reticulum > GET post-translational insertion system > GET4-GET5 scaffold subcomplex

Organism: Helianthus annuus
Source: MapMan bin assignment (PLAZA 5.0)

Protein translocation > endoplasmic reticulum > GET post-translational insertion system > GET4-GET5 scaffold subcomplex > GET3-recruitment component GET4 (2):
HanXRQChr07g0195941, HanXRQChr14g0453411

Protein translocation > endoplasmic reticulum > GET post-translational insertion system > GET4-GET5 scaffold subcomplex > component SGT2 (1):
HanXRQChr05g0151131

Identifier: 23.3.2.3
Parent bin: Protein translocation > endoplasmic reticulum > GET post-translational insertion system
Child terms with annotated genes: Protein translocation > endoplasmic reticulum > GET post-translational insertion system > GET4-GET5 scaffold subcomplex > GET3-recruitment component GET4 (2); Protein translocation > endoplasmic reticulum > GET post-translational insertion system > GET4-GET5 scaffold subcomplex > component SGT2 (1)
